A KEGG organism pathway
Organism: Bacillus cabrialesii (Prokaryotes > Bacteria > Bacilli > Bacillus)
Projected from a reference pathway through KEGG orthologs, so not all of it need apply to this organism.

[Interactions and regulation (reference wiring, genes placed by orthology)]
  dltD binds dltB.
  dltC binds D-Alanine.

[Genes]
  cwlD (EFK13_00915): N-acetylmuramoyl-L-alanine amidase CwlD [K01448; EC 3.5.1.28]
  cwlC (EFK13_09550): sporulation-specific N-acetylmuramoyl-L-alanine amidase [K01448; EC 3.5.1.28]
  EFK13_12290: N-acetylmuramoyl-L-alanine amidase [K01448; EC 3.5.1.28]
  EFK13_13995: SH3 domain-containing protein [K01448; EC 3.5.1.28]
  lytC (EFK13_18320): N-acetylmuramoyl-L-alanine amidase LytC [K01448; EC 3.5.1.28]
  EFK13_07820: L,D-transpeptidase family protein [K19236]
  EFK13_12165: L,D-transpeptidase [K19236]
  htrA (EFK13_07220): serine protease HtrA [K04771; EC 3.4.21.107]
  htrB (EFK13_16920): serine protease Do-like protein HtrB [K04771; EC 3.4.21.107]
  dltA (EFK13_19805): D-alanine--poly(phosphoribitol) ligase subunit DltA [K03367; EC 6.1.1.13]
  dltB (EFK13_19810): D-alanyl-lipoteichoic acid biosynthesis protein DltB [K03739]
  dltC (EFK13_19815): D-alanine--poly(phosphoribitol) ligase subunit DltC [K14188; EC 6.1.1.13]
  dltD (EFK13_19820): D-alanyl-lipoteichoic acid biosynthesis protein DltD [K03740]
  mprF (EFK13_04745): bifunctional lysylphosphatidylglycerol flippase/synthetase MprF [K14205; EC 2.3.2.3]

This pathway is Cationic antimicrobial peptide (CAMP) resistance - Bacillus cabrialesii.
KEGG pathway bcab01503
Class: Human Diseases > Drug resistance: antimicrobial
